ABC transporters - Mesocricetus auratus (golden hamster)
KEGG pathway maua02010
Organism: Mesocricetus auratus (golden hamster) (Eukaryotes > Animals > Mammals > Rodents)
Genes are placed on KEGG's reference pathway by orthology. The organism may not use every step.
Class: Environmental Information Processing > Membrane transport

[Genes]
  Cftr (101831516): cystic fibrosis transmembrane conductance regulator [K05031; EC 5.6.1.6]
  Abcc8 (101835030): ATP-binding cassette sub-family C member 8 isoform X1 [K05032]
  Abcc9 (101833934): ATP-binding cassette sub-family C member 9 isoform X1 [K05033]
  Abca1 (101838333): phospholipid-transporting ATPase ABCA1 isoform X2 [K05641]
  Abca2 (101824906): ATP-binding cassette sub-family A member 2 isoform X2 [K05642]
  101827880: LOW QUALITY PROTEIN: ATP-binding cassette sub-family A member 3-like [K05643]
  101828135: ATP-binding cassette sub-family A member 3 isoform X1 [K05643]
  101828403: ATP-binding cassette sub-family A member 3 [K05643]
  101837628: ATP-binding cassette sub-family A member 3 [K05643]
  101837898: ATP-binding cassette sub-family A member 17 isoform X1 [K05643]
  Abca4 (101844840): retinal-specific phospholipid-transporting ATPase ABCA4 [K05644]
  Abca7 (101837735): LOW QUALITY PROTEIN: phospholipid-transporting ATPase ABCA7 [K05645]
  Abca12 (101828798): ATP-binding cassette sub-family A member 12 isoform X1 [K05646]
  Abca13 (101823680): ATP-binding cassette sub-family A member 13 [K05647]
  Abca5 (101833494): cholesterol transporter ABCA5 isoform X1 [K05648]
  101833744: ATP-binding cassette sub-family A member 6 isoform X2 [K05649]
  101829788: ABC-type organic anion transporter ABCA8A isoform X1 [K05650]
  Abca9 (101834002): ATP-binding cassette sub-family A member 9 isoform X1 [K05651]
  Tap1 (106022611): antigen peptide transporter 1 isoform X1 [K05653; EC 7.4.2.14]
  Tap2 (101835124): antigen peptide transporter 2 precursor [K05654; EC 7.4.2.14]
  Abcb8 (101837760): mitochondrial potassium channel ATP-binding subunit [K05655]
  Abcb9 (101836132): ATP-binding cassette sub-family B member 9 [K05656]
  Abcb10 (101841407): ATP-binding cassette sub-family B member 10, mitochondrial isoform X1 [K05657]
  101833290: multidrug resistance protein 2 isoform X1 [K05658; EC 7.6.2.2]
  Abcb1 (101833548): ATP-dependent translocase ABCB1 isoform X1 [K05658; EC 7.6.2.2]
  101827092: phosphatidylcholine translocator ABCB4 isoform X1 [K05659; EC 7.6.2.2]
  Abcb5 (101840858): ATP-binding cassette sub-family B member 5 [K05660]
  Abcb6 (101831043): ATP-binding cassette sub-family B member 6, mitochondrial [K05661]
  Abcb7 (101835040): ATP-binding cassette sub-family B member 7, mitochondrial [K05662]
  Abcb11 (101841670): bile salt export pump isoform X1 [K05664]
  Abcc1 (101837261): multidrug resistance-associated protein 1 isoform X1 [K05665; EC 7.6.2.3]
  Abcc2 (101838437): canalicular multispecific organic anion transporter 1 [K05666]
  Abcc3 (101841275): ATP-binding cassette sub-family C member 3 [K05667]
  Abcc5 (101834543): multidrug resistance-associated protein 5 isoform X1 [K05668]
  Abcc6 (101836155): multidrug resistance-associated protein 6 isoform X1 [K05669]
  Abcc12 (101843340): ATP-binding cassette sub-family C member 12 isoform X1 [K05672]
  Abcc4 (101836554): multidrug resistance-associated protein 4 [K05673]
  Abcc10 (101826965): ATP-binding cassette sub-family C member 10 [K05674]
  Abcd1 (101835556): ATP-binding cassette sub-family D member 1 isoform X1 [K05675; EC 7.6.2.4]
  Abcd2 (101842764): ATP-binding cassette sub-family D member 2 [K05676; EC 7.6.2.4]
  Abcd3 (101837610): ATP-binding cassette sub-family D member 3 [K05677; EC 7.6.2.4]
  Abcd4 (101835648): lysosomal cobalamin transporter ABCD4 isoform X1 [K05678; EC 7.6.2.8]
  Abcg1 (101825133): ATP-binding cassette sub-family G member 1 isoform X1 [K05679]
  Abcg4 (101828365): ATP-binding cassette sub-family G member 4 [K05680]
  101828289: broad substrate specificity ATP-binding cassette transporter ABCG2 [K05681]
  101822854: ATP-binding cassette sub-family G member 3-like [K05682]
  101823118: LOW QUALITY PROTEIN: ATP-binding cassette sub-family G member 3-like [K05682]
  101830879: ATP-binding cassette sub-family G member 3-like [K05682]
  101843877: ATP-binding cassette sub-family G member 3 [K05682]
  101844130: ATP-binding cassette sub-family G member 3 [K05682]
  101844399: ATP-binding cassette sub-family G member 3-like [K05682]
  101844671: ATP-binding cassette sub-family G member 3 [K05682]
  Abcg5 (101827940): ATP-binding cassette sub-family G member 5 [K05683]
  Abcg8 (101838417): ATP-binding cassette sub-family G member 8 isoform X1 [K05684]
  Defb1 (106022193): beta-defensin 1 [K23125]
  110343250: beta-defensin 1 [K23125]
